Pathway: Th17 cell differentiation - Bos mutus (wild yak)
KEGG pathway bom04659
Organism: Bos mutus (wild yak) (Eukaryotes > Animals > Mammals > Artiodactyla)
Projected from a reference pathway through KEGG orthologs, so not all of it need apply to this organism.
Class: Organismal Systems > Immune system

Interactions and regulation (reference wiring, genes placed by orthology)
  Key: -> activation, -| inhibition, => induced expression, =| repressed expression, --- binding, -+- dissociation, ..> indirect effect, -/- lost interaction, ... state change.
  IL1B -> IL1R1/IL1RAP
  IL1R1/IL1RAP -> MAPK13 group (MAPK13, MAPK14, MAPK12, MAPK11); MTOR (indirect effect)
  MTOR => IRF4/102285579 [IRF4]; RORC; RORA (indirect effect)
  MAPK13 group => IRF4/102285579 [IRF4]; RORC; RORA (indirect effect)
  TGFB1 -> TGFBR1/TGFBR2
  TGFBR1/TGFBR2 -> SMAD2/SMAD3/SMAD4
  SMAD2/SMAD3/SMAD4 => RORC; RORA; IL23R/IL12RB1
  IL21 -> the complex of JAK1/JAK3 + IL21R/IL2RG
  IL6 -> the complex of JAK1/JAK2 + IL6R/IL6ST
  IL23A -> the complex of JAK2 + TYK2 + IL23R/IL12RB1
  IL21R/IL2RG -> STAT3
  STAT3 => RORC; RORA; HIF1A; IL23R/IL12RB1; IL17A; IL17F; IL21; IL22
  IL6R/IL6ST -> STAT3
  IL23R/IL12RB1 -> STAT3
  CD4 --- LCK
  LCK -> ZAP70
  ZAP70 -> LAT
  LAT -> PLCG1
  LAT -> MAPK3/MAPK1; MAPK13 group; MAPK9/MAPK10/MAPK8 (indirect effect)
  PLCG1 -> D-myo-Inositol 1,4,5-trisphosphate; Diacylglycerol
  Diacylglycerol -> PRKCQ
  MAPK13 group -> JUN (phosphorylation)
  MAPK3/MAPK1 -> FOS (phosphorylation)
  MAPK9/MAPK10/MAPK8 -> JUN (phosphorylation)
  Calcium cation -> PPP3CA group (PPP3CA, PPP3CB, PPP3CC, PPP3R1, PPP3R2)
  PPP3CA group -> NFATC2 group (NFATC2, NFATC1, NFATC3, 102286049 [NFATC1]) (dephosphorylation)
  NFATC2 group => IL17A; IL17F; IL21; IL22
  the complex of HSP90AA1/HSP90AB1/102284756 [HSP90A] + AHR/102279195 [AHR] -> IL17A; IL17F; IL21; IL22 (indirect effect)
  the complex of RORC + RORA => IL17A; IL17F; IL21; IL22
  the complex of CD3E + CD3G + CD3D + CD247 --- ZAP70
  CHUK/IKBKB/IKBKG phosphorylates NFKBIB/NFKBIA/NFKBIE
  IL4 -> the complex of JAK1/JAK3 + IL4R/IL2RG
  IL4R/IL2RG -> STAT6
  STAT6 => GATA3
  GATA3 =| RORC
  IL27/EBI3 -> the complex of IL27RA + JAK1/JAK2 + TYK2
  IFNG -> the complex of JAK1/JAK2 + IFNGR1/IFNGR2
  IL27RA -> STAT1
  STAT1 => TBX21
  IFNGR1/IFNGR2 -> STAT1
  TBX21 -| RUNX1
  RUNX1 => RORC
  SMAD2/SMAD3/SMAD4 => FOXP3
  IL2 -> the complex of JAK1/JAK3 + IL2RA group (IL2RA, IL2RB, IL2RG, 106700824 [IL2RB])
  Retinoate -> the complex of RARA + RXRA/RXRB/RXRG (indirect effect)
  the complex of RARA + RXRA/RXRB/RXRG => FOXP3
  IL2RA group -> STAT5B/102282927 [STAT5A]
  STAT5B/102282927 [STAT5A] => FOXP3
  FOXP3 --- RUNX1
  FOXP3 -| RORC
  RORC => IL17A; IL17F; IL21; IL22

Genes
  PLCG1 (102265099): 1-phosphatidylinositol 4,5-bisphosphate phosphodiesterase gamma-1 isoform X1 [K01116; EC 3.1.4.11]
  NFKB1 (102286969): nuclear factor NF-kappa-B p105 subunit isoform X1 [K02580]
  NFKBIB (102284760): NF-kappa-B inhibitor beta [K02581]
  HSP90AA1 (102268088): heat shock protein HSP 90-alpha [K04079]
  HSP90AB1 (102277130): heat shock protein HSP 90-beta [K04079]
  102284756: heat shock protein HSP 90-alpha-like [K04079]
  PPP3CA (102266749): protein phosphatase 3 catalytic subunit alpha isoform X1 [K04348; EC 3.1.3.16]
  PPP3CB (102275863): serine/threonine-protein phosphatase 2B catalytic subunit beta isoform isoform X1 [K04348; EC 3.1.3.16]
  PPP3CC (102286752): serine/threonine-protein phosphatase 2B catalytic subunit gamma isoform isoform X2 [K04348; EC 3.1.3.16]
  MAPK3 (102272368): mitogen-activated protein kinase 3 [K04371; EC 2.7.11.24]
  MAPK1 (102284931): mitogen-activated protein kinase 1 [K04371; EC 2.7.11.24]
  FOS (102275053): protein c-Fos [K04379]
  IL1R1 (102271047): interleukin-1 receptor type 1 [K04386]
  TGFBR2 (102267018): TGF-beta receptor type-2 [K04388; EC 2.7.11.30]
  MAPK9 (102266960): mitogen-activated protein kinase 9 isoform X1 [K04440; EC 2.7.11.24]
  MAPK10 (102272421): mitogen-activated protein kinase 10 [K04440; EC 2.7.11.24]
  MAPK8 (102277976): mitogen-activated protein kinase 8 isoform X1 [K04440; EC 2.7.11.24]
  MAPK13 (102271030): mitogen-activated protein kinase 13 isoform X1 [K04441; EC 2.7.11.24]
  MAPK14 (102271320): mitogen-activated protein kinase 14 isoform X1 [K04441; EC 2.7.11.24]
  MAPK12 (102285848): LOW QUALITY PROTEIN: mitogen-activated protein kinase 12 [K04441; EC 2.7.11.24]
  MAPK11 (106701244): mitogen-activated protein kinase 11 isoform X1 [K04441; EC 2.7.11.24]
  NFATC1 (102285474): nuclear factor of activated T-cells, cytoplasmic 1 isoform X1 [K04446]
  102286049: nuclear factor of activated T-cells, cytoplasmic 1 [K04446]
  JAK2 (102278692): tyrosine-protein kinase JAK2 [K04447; EC 2.7.10.2]
  JUN (102267895): transcription factor Jun [K04448]
  CHUK (102281886): inhibitor of nuclear factor kappa-B kinase subunit alpha isoform X1 [K04467; EC 2.7.11.10]
  SMAD2 (102286495): mothers against decapentaplegic homolog 2 isoform X1 [K04500]
  SMAD4 (102265995): mothers against decapentaplegic homolog 4 [K04501]
  IL1B (102282890): interleukin-1 beta [K04519]
  TGFBR1 (102283685): TGF-beta receptor type-1 isoform X1 [K04674; EC 2.7.11.30]
  IFNG (102267095): interferon gamma [K04687]
  STAT3 (102282282): signal transducer and activator of transcription 3 isoform X1 [K04692]
  IL1RAP (102285629): interleukin-1 receptor accessory protein isoform X2 [K04723]
  NFKBIA (102275402): NF-kappa-B inhibitor alpha [K04734]
  RELA (102268417): transcription factor p65 [K04735]
  IL6R (102287439): interleukin-6 receptor subunit alpha [K05055]
  IL6ST (102280532): interleukin-6 receptor subunit beta isoform X1 [K05060]
  IL12RB1 (102286576): interleukin-12 receptor subunit beta-1 isoform X1 [K05063]
  IL23R (102266368): interleukin-23 receptor [K05065]
  IL2RA (102274858): interleukin-2 receptor subunit alpha [K05068]
  IL2RB (102284639): interleukin-2 receptor subunit beta [K05069]
  106700824: interleukin-2 receptor subunit beta-like [K05069]
  IL2RG (102266681): cytokine receptor common subunit gamma isoform X1 [K05070]
  IL4R (102273764): interleukin-4 receptor subunit alpha [K05071]
  IL21R (102274052): interleukin-21 receptor [K05075]
  IFNGR1 (102275527): interferon gamma receptor 1 [K05132]
  IFNGR2 (102281523): interferon gamma receptor 2 [K05133]
  IL6 (102287919): interleukin-6 [K05405]
  IL23A (102277988): interleukin-23 subunit alpha [K05426]
  IL2 (102272426): interleukin-2 [K05429]
  IL4 (102272045): interleukin-4 [K05430]
  IL21 (102285740): interleukin-21 isoform X1 [K05434]
  IL22 (102266530): interleukin-22 [K05445]
  IL17A (102273714): interleukin 17A [K05489]
  IL17F (102273420): interleukin 17F [K05494]
  LCK (102264903): tyrosine-protein kinase Lck isoform X1 [K05856; EC 2.7.10.2]
  NFKBIE (102276852): NF-kappa-B inhibitor epsilon [K05872]
  PPP3R1 (102272271): calcineurin subunit B type 1 [K06268]
  PPP3R2 (102277736): calcineurin subunit B type 2 [K06268]
  CD3D (102272573): T-cell surface glycoprotein CD3 delta chain [K06450]
  CD3E (102272861): T-cell surface glycoprotein CD3 epsilon chain [K06451]
  CD3G (102272288): T-cell surface glycoprotein CD3 gamma chain [K06452]
  CD247 (102284495): CD247 molecule [K06453]
  CD4 (102281198): CD4 molecule [K06454]
  102269342: HLA class II histocompatibility antigen, DM beta chain [K06752]
  102269978: SLA class II histocompatibility antigen, DQ haplotype D alpha chain [K06752]
  102270256: boLa class II histocompatibility antigen, DQB*0101 beta chain [K06752]
  102270548: HLA class II histocompatibility antigen, DQ alpha 2 chain [K06752]
  102270832: HLA class II histocompatibility antigen, DQ beta 2 chain-like [K06752]
  102271117: HLA class II histocompatibility antigen, DRB1-4 beta chain-like [K06752]
  102271676: DLA class II histocompatibility antigen, DR-1 beta chain-like [K06752]
  102277803: boLa class II histocompatibility antigen, DQB*0101 beta chain [K06752]
  102282150: DLA class II histocompatibility antigen, DR-1 beta chain-like [K06752]
  102282432: SLA class II histocompatibility antigen, DQ haplotype D alpha chain-like [K06752]
  102282710: rano class II histocompatibility antigen, A beta chain [K06752]
  102282998: HLA class II histocompatibility antigen, DO beta chain [K06752]
  102283463: HLA class II histocompatibility antigen, DR alpha chain [K06752]
  102283754: DLA class II histocompatibility antigen, DR-1 beta chain-like [K06752]
  102284391: HLA class II histocompatibility antigen, DM alpha chain [K06752]
  102285144: HLA class II histocompatibility antigen, DO alpha chain [K06752]
  MTOR (102281727): serine/threonine-protein kinase mTOR [K07203; EC 2.7.11.1]
  IKBKB (102281443): inhibitor of nuclear factor kappa-B kinase subunit beta [K07209; EC 2.7.11.10]
  IKBKG (102287968): NF-kappa-B essential modulator isoform X1 [K07210]
  ZAP70 (102287403): tyrosine-protein kinase ZAP-70 isoform X1 [K07360; EC 2.7.10.2]
  LAT (102279736): linker for activation of T-cells family member 1 isoform X3 [K07362]
  HIF1A (102288255): hypoxia inducible factor 1 alpha subunit [K08268]
  RUNX1 (102282115): runt-related transcription factor 1 [K08367]
  RXRA (102265047): retinoic acid receptor RXR-alpha isoform X1 [K08524]
  RXRB (102286075): retinoid X receptor beta [K08525]
  RXRG (102276427): retinoid X receptor gamma [K08526]
  RARA (102274769): retinoic acid receptor alpha [K08527]
  RORA (102265071): RAR-related orphan receptor alpha [K08532]
  RORC (102278518): RAR-related orphan receptor gamma [K08534]
  AHR (102265507): aryl hydrocarbon receptor [K09093]
  102279195: aryl hydrocarbon receptor [K09093]
  102285579: interferon regulatory factor 4 [K09445]
  IRF4 (102287102): interferon regulatory factor 4 [K09445]
  FOXP3 (102285670): forkhead box P3 [K10163]
  TBX21 (102279363): T-box protein 21 [K10166]
  JAK1 (102286137): tyrosine-protein kinase JAK1 [K11217; EC 2.7.10.2]
  JAK3 (102286011): tyrosine-protein kinase JAK3 [K11218; EC 2.7.10.2]
  TYK2 (102287266): non-receptor tyrosine-protein kinase TYK2 isoform X1 [K11219; EC 2.7.10.2]
  STAT1 (102283508): signal transducer and activator of transcription 1-alpha/beta isoform X1 [K11220]
  102282927: signal transducer and activator of transcription 5A [K11223]
  STAT5B (102283211): signal transducer and activator of transcription 5B isoform X1 [K11224]
  STAT6 (102287830): signal transducer and activator of transcription 6 isoform X1 [K11225]
  TGFB1 (102283357): transforming growth factor beta-1 proprotein isoform X2 [K13375]
  NFATC2 (102277605): nuclear factor of activated T-cells, cytoplasmic 2 isoform X1 [K17332]
  NFATC3 (102281905): nuclear factor of activated T-cells, cytoplasmic 3 isoform X1 [K17333]
  GATA3 (102271430): GATA-binding protein 3 [K17895]
  PRKCQ (102273710): protein kinase C theta type [K18052; EC 2.7.11.13]
  IL27RA (102287947): LOW QUALITY PROTEIN: interleukin-27 receptor subunit alpha [K19598]
  IL27 (102274852): interleukin-27 subunit alpha [K22629]
  SMAD3 (102282627): mothers against decapentaplegic homolog 3 [K23605]
  EBI3 (102272747): Epstein-Barr virus induced 3 [K24476]
